L-methionine biosynthesis via de novo pathway in Pseudoxanthomonas broegbernensis

Class: Amino-acid biosynthesis. Proteins placed by automatic annotation (unreviewed entries).

Sub-pathway: L-homoserine from L-aspartate
Step 1 of 3: aspartate kinase (EC 2.7.2.4); homoserine dehydrogenase (EC 1.1.1.3). Genes: B1992_01625 (A0A7V8GQE6)
  L-aspartate + ATP = 4-phospho-L-aspartate + ADP [RHEA:23776]
  L-homoserine + NAD(+) = L-aspartate 4-semialdehyde + NADH + H(+) [RHEA:15757]
  L-homoserine + NADP(+) = L-aspartate 4-semialdehyde + NADPH + H(+) [RHEA:15761]
Step 2 of 3: aspartate-semialdehyde dehydrogenase (EC 1.2.1.11). Genes: asd (B1992_03185, A0A7V8K8E4)
  L-aspartate 4-semialdehyde + phosphate + NADP(+) = 4-phospho-L-aspartate + NADPH + H(+) [RHEA:24284]
Step 3 of 3: homoserine dehydrogenase (EC 1.1.1.3). Genes: B1992_14910 (A0A7V8GJZ7)
  L-homoserine + NAD(+) = L-aspartate 4-semialdehyde + NADH + H(+) [RHEA:15757]
  L-homoserine + NADP(+) = L-aspartate 4-semialdehyde + NADPH + H(+) [RHEA:15761]

Sub-pathway: L-methionine from L-homocysteine (MetE route)
Step 1 of 1: 5-methyltetrahydropteroyltriglutamate--homocysteine S-methyltransferase (EC 2.1.1.14). Genes: metE (B1992_06085, A0A7V8K7I9)
  5-methyltetrahydropteroyltri-L-glutamate + L-homocysteine = tetrahydropteroyltri-L-glutamate + L-methionine [RHEA:21196]

Sub-pathway: L-methionine from L-homocysteine (MetH route)
Step 1 of 1: methionine synthase (EC 2.1.1.13). Genes: B1992_00995 (A0A7V8K8P3)
  (6S)-5-methyl-5,6,7,8-tetrahydrofolate + L-homocysteine = (6S)-5,6,7,8-tetrahydrofolate + L-methionine [RHEA:11172]

Not placed at a step:
Other members. Genes: B1992_09255 (A0A7V8GM54)
